RNA polymerase - Flavobacterium flavipigmentatum
KEGG pathway ffv03020
Organism: Flavobacterium flavipigmentatum (Prokaryotes > Bacteria > Bacteroidota > Flavobacterium)
Genes are placed on KEGG's reference pathway by orthology. The organism may not use every step.
Class: Genetic Information Processing > Transcription

[Genes]
  rpoB (LNP22_09620): (GenBank) DNA-directed RNA polymerase subunit beta [K03043; EC 2.7.7.6]
  rpoC (LNP22_09625): (GenBank) DNA-directed RNA polymerase subunit beta' [K03046; EC 2.7.7.6]
  LNP22_02130: DNA-directed RNA polymerase subunit alpha [K03040; EC 2.7.7.6]
